Pathway: Carbapenem biosynthesis - Microvirga terrae
KEGG pathway mtez00332
Organism: Microvirga terrae (Prokaryotes > Bacteria > Alphaproteobacteria > Microvirga)
Projected from a reference pathway through KEGG orthologs, so not all of it need apply to this organism.
Only part of this genome's gene assignments is listed here.
Class: Metabolism > Biosynthesis of other secondary metabolites

Carbapenems are broad-spectrum beta-lactam antibiotics, which are often considered as the antibiotics of last resort. A naturally occurring carbapenem, thienamycin, was first discovered in Streptomyces cattleya. This diagram shows how a simple carbapenem, carbapenem-3-carboxylate, is synthesized from malonyl-CoA and pyrroline-5-carboxylate. For structurally complex carbapenems, such as thienamycin, olivanic acid, epi-thienamycin and carbapenems of the OA-6129 group, uncertainty remains about the mechanism and timing for the inversion of the C-5 carbapenam bridgehead, the desaturation of the C-2/C-3 bond and the attachment of the C-2 and C-6 side chains.

Reactions:
  L-Glutamate => L-Glutamyl 5-phosphate. ATP + L-Glutamate <=> ADP + L-Glutamyl 5-phosphate (R00239, EC 2.7.2.11). Catalysed by glutamate 5-kinase: proB (HPT29_022565).
  L-Glutamyl 5-phosphate => L-Glutamate 5-semialdehyde. L-Glutamate 5-semialdehyde + Orthophosphate + NADP+ <=> L-Glutamyl 5-phosphate + NADPH + H+ (R03313, EC 1.2.1.41). Catalysed by glutamate-5-semialdehyde dehydrogenase: HPT29_022555.
